A KEGG organism pathway
Organism: Thalassoporum mexicanum (Prokaryotes > Bacteria > Cyanobacteriota > Thalassoporum)
The steps and any description are KEGG's general ones. This genome's genes are matched to them by orthology.

## Reaction sequence 1
1) beta-D-Glucose 6-phosphate => D-Glucono-1,5-lactone 6-phosphate. beta-D-Glucose 6-phosphate + NADP+ <=> D-Glucono-1,5-lactone 6-phosphate + NADPH + H+ (R02736, EC 1.1.1.363, 1.1.1.49). Catalysed by glucose-6-phosphate 1-dehydrogenase: Pse7367_0737. Alternatively: beta-D-Glucose 6-phosphate + NAD+ <=> D-Glucono-1,5-lactone 6-phosphate + NADH + H+ (R10907, EC 1.1.1.363). Catalysed by glucose-6-phosphate 1-dehydrogenase: Pse7367_0737.
2) D-Glucono-1,5-lactone 6-phosphate => 6-Phospho-D-gluconate. D-Glucono-1,5-lactone 6-phosphate + H2O <=> 6-Phospho-D-gluconate (R02035, EC 3.1.1.31). Catalysed by 6-phosphogluconolactonase: Pse7367_2855.
3) 6-Phospho-D-gluconate => D-Ribulose 5-phosphate. 6-Phospho-D-gluconate + NADP+ <=> D-Ribulose 5-phosphate + CO2 + NADPH + H+ (R01528, EC 1.1.1.44). Catalysed by 6-phosphogluconate dehydrogenase: Pse7367_0601. Alternatively: 6-Phospho-D-gluconate + NAD+ <=> D-Ribulose 5-phosphate + CO2 + NADH + H+ (R10221, EC 1.1.1.343). Catalysed by 6-phosphogluconate dehydrogenase: Pse7367_0601.
4) D-Ribulose 5-phosphate <=> D-Xylulose 5-phosphate (R01529, EC 5.1.3.1). Catalysed by ribulose-phosphate 3-epimerase: Pse7367_1128.
5) From the product of step 3: D-Ribulose 5-phosphate <=> D-Ribose 5-phosphate. D-Ribose 5-phosphate <=> D-Ribulose 5-phosphate (R01056, EC 5.3.1.6). Catalysed by ribose 5-phosphate isomerase A: Pse7367_1184.
6) D-Ribose 5-phosphate + D-Xylulose 5-phosphate <=> Sedoheptulose 7-phosphate + D-Glyceraldehyde 3-phosphate. Sedoheptulose 7-phosphate + D-Glyceraldehyde 3-phosphate <=> D-Ribose 5-phosphate + D-Xylulose 5-phosphate (R01641, EC 2.2.1.1). Catalysed by transketolase: Pse7367_0242.
7) Sedoheptulose 7-phosphate + D-Glyceraldehyde 3-phosphate <=> D-Erythrose 4-phosphate + D-Fructose 6-phosphate (R08575, EC 2.2.1.2). Catalysed by transaldolase: Pse7367_3560.
8) D-Erythrose 4-phosphate + D-Xylulose 5-phosphate <=> D-Fructose 6-phosphate + D-Glyceraldehyde 3-phosphate. D-Fructose 6-phosphate + D-Glyceraldehyde 3-phosphate <=> D-Erythrose 4-phosphate + D-Xylulose 5-phosphate (R01067, EC 2.2.1.1). Catalysed by transketolase: Pse7367_0242.
9) D-Fructose 6-phosphate <=> alpha-D-Glucose 6-phosphate. alpha-D-Glucose 6-phosphate <=> D-Fructose 6-phosphate (R13199, EC 5.3.1.9). Catalysed by glucose-6-phosphate isomerase: Pse7367_0967.
10) alpha-D-Glucose 6-phosphate <=> beta-D-Glucose 6-phosphate (R02739, EC 5.3.1.9). Catalysed by glucose-6-phosphate isomerase: Pse7367_0967.

## Further reactions
D-Fructose 6-phosphate => D-Fructose 1,6-bisphosphate. ATP + D-Fructose 6-phosphate <=> ADP + D-Fructose 1,6-bisphosphate (R00756, EC 2.7.1.11). Catalysed by ATP-dependent phosphofructokinase / diphosphate-dependent phosphofructokinase: Pse7367_3488.
D-Fructose 1,6-bisphosphate <=> D-Glyceraldehyde 3-phosphate. D-Fructose 1,6-bisphosphate <=> Glycerone phosphate + D-Glyceraldehyde 3-phosphate (R01068, EC 4.1.2.13). Catalysed by fructose-bisphosphate aldolase, class I: Pse7367_1158.
2-Dehydro-3-deoxy-6-phospho-D-gluconate <=> D-Glyceraldehyde 3-phosphate + Pyruvate (R05605, EC 4.1.2.14). Catalysed by 2-dehydro-3-deoxyphosphogluconate aldolase / (4S)-4-hydroxy-2-oxoglutarate aldolase: Pse7367_1372.
D-Ribose 5-phosphate <=> 5-Phospho-alpha-D-ribose 1-diphosphate. ATP + D-Ribose 5-phosphate <=> AMP + 5-Phospho-alpha-D-ribose 1-diphosphate (R01049, EC 2.7.6.1). Catalysed by ribose-phosphate pyrophosphokinase: Pse7367_1065.
D-Xylulose 5-phosphate => D-Glyceraldehyde 3-phosphate. D-Xylulose 5-phosphate + Orthophosphate <=> Acetyl phosphate + D-Glyceraldehyde 3-phosphate + H2O (R01621, EC 4.1.2.9). Catalysed by xylulose-5-phosphate/fructose-6-phosphate phosphoketolase: Pse7367_2194.
D-Glyceraldehyde 3-phosphate => 3-Phospho-D-glycerate. D-Glyceraldehyde 3-phosphate + NADP+ + H2O <=> 3-Phospho-D-glycerate + NADPH + H+ (R01058, EC 1.2.1.9). Catalysed by glyceraldehyde-3-phosphate dehydrogenase (NADP+): Pse7367_1856.
D-Fructose 6-phosphate <=> D-Fructose 1,6-bisphosphate. Diphosphate + D-Fructose 6-phosphate <=> Orthophosphate + D-Fructose 1,6-bisphosphate (R00764, EC 2.7.1.90). Catalysed by ATP-dependent phosphofructokinase / diphosphate-dependent phosphofructokinase: Pse7367_3488.
D-Fructose 1,6-bisphosphate => D-Fructose 6-phosphate. D-Fructose 1,6-bisphosphate + H2O <=> D-Fructose 6-phosphate + Orthophosphate (R00762, EC 3.1.3.11). Catalysed by fructose-1,6-bisphosphatase I: Pse7367_2792; fructose-1,6-bisphosphatase II / sedoheptulose-1,7-bisphosphatase: Pse7367_2881.
alpha-D-Glucose 6-phosphate <=> beta-D-Fructose 6-phosphate (R02740, EC 5.3.1.9). Catalysed by glucose-6-phosphate isomerase: Pse7367_0967.
alpha-D-Ribose 1-phosphate <=> D-Ribose 5-phosphate (R01057, EC 5.4.2.2). Catalysed by phosphoglucomutase: Pse7367_2768.
2-Deoxy-D-ribose 5-phosphate <=> D-Glyceraldehyde 3-phosphate. 2-Deoxy-D-ribose 5-phosphate <=> D-Glyceraldehyde 3-phosphate + Acetaldehyde (R01066, EC 4.1.2.4). Catalysed by deoxyribose-phosphate aldolase: Pse7367_2784.

## Compounds on the reference map, across all species
Pyruvate; D-Glucose; D-Fructose 6-phosphate; D-Ribose 5-phosphate; D-Glyceraldehyde 3-phosphate; 5-Phospho-alpha-D-ribose 1-diphosphate; D-Ribose; 3-Phospho-D-glycerate; D-Glucono-1,5-lactone; D-Ribulose 5-phosphate; 2-Dehydro-3-deoxy-D-gluconate; beta-D-Glucose; D-Xylulose 5-phosphate; D-Gluconic acid; D-Glycerate; D-Erythrose 4-phosphate; 6-Phospho-D-gluconate; D-Fructose 1,6-bisphosphate; D-Glyceraldehyde; alpha-D-Ribose 1-phosphate; 2-Phospho-D-glycerate; alpha-D-Glucose 6-phosphate; 2-Deoxy-D-ribose 1-phosphate; 2-Deoxy-D-ribose 5-phosphate; D-Ribose 1,5-bisphosphate; beta-D-Glucose 6-phosphate; D-Ribulose 1,5-bisphosphate; 6-Phospho-2-dehydro-D-gluconate; D-Glucono-1,5-lactone 6-phosphate; Deoxyribose; Sedoheptulose; 2-Amino-2-deoxy-D-gluconate; 2-Dehydro-3-deoxy-6-phospho-D-gluconate; Sedoheptulose 7-phosphate; D-arabino-Hex-3-ulose 6-phosphate; 2-Keto-D-gluconic acid; D-Glucosaminate-6-phosphate

This pathway is Pentose phosphate pathway - Thalassoporum mexicanum.
KEGG pathway pseu00030
Class: Metabolism > Carbohydrate metabolism

The pentose phosphate pathway is a process of glucose turnover that produces NADPH as reducing equivalents and pentoses as essential parts of nucleotides. There are two different phases in the pathway. One is irreversible oxidative phase in which glucose-6P is converted to ribulose-5P by oxidative decarboxylation, and NADPH is generated. The other is reversible non-oxidative phase in which phosphorylated sugars are interconverted to generate xylulose-5P, ribulose-5P, and ribose-5P. Phosphoribosyl pyrophosphate (PRPP) formed from ribose-5P is an activated compound used in the biosynthesis of histidine and purine/pyrimidine nucleotides. This pathway map also shows the Entner-Doudoroff pathway where 6-P-gluconate is dehydrated and then cleaved into pyruvate and glyceraldehyde-3P.

## Modules complete in this genome
Pentose phosphate pathway (Pentose phosphate cycle) (M00004)
PRPP biosynthesis, ribose-5P => PRPP (M00005)
Pentose phosphate pathway, oxidative phase, glucose-6P => ribulose-5P (M00006)
Pentose phosphate pathway, non-oxidative phase, fructose-6P => ribose-5P (M00007)

## Related pathways
Glycolysis / Gluconeogenesis; Pentose and glucuronate interconversions; Galactose metabolism; Purine metabolism; Pyrimidine metabolism; Histidine metabolism; Glyoxylate and dicarboxylate metabolism; Vitamin B6 metabolism
